One subsystem of EMBL GEMs Chitinivibrio alkaliphilus ACht1, a genome-scale metabolic model of Chitinivibrio alkaliphilus ACht1: 8 reactions and 2 genes.
The model file names no subsystems; reactions are grouped by the subsystem or pathway that their identifiers have in BiGG, VMH, KEGG or MetaCyc, so a group may be only a fragment of its pathway.

1. 4-Hydroxybenzoate transport (extracellular)
   4-Hydroxybenzoate [extracellular space] ⇌ 4-Hydroxybenzoate [periplasm]
   Genes: WP_022635818.1 or WP_022636552.1

2. Arsenate transporter (extracellular to periplasm)
   Arsenate [extracellular space] ⇌ Arsenate [periplasm]
   Genes: WP_022635818.1 or WP_022636552.1

3. Butanol transport via diffusion (extracellular to periplasm)
   Butanol [extracellular space] ⇌ Butanol [periplasm]
   Genes: WP_022635818.1 or WP_022636552.1

4. Guanine transport via diffusion (extracellular to periplasm)
   Guanine [extracellular space] ⇌ Guanine [periplasm]
   Genes: WP_022635818.1 or WP_022636552.1

5. KDO(2)-lipid IV A transport via vector (periplasm to extracellular)
   KDO(2)-lipid IV(A) [periplasm] → KDO(2)-lipid IV(A) [extracellular space]

6. Oxalate:Formate antiporter (extracellular to periplasm)
   Oxalate [extracellular space] ⇌ Oxalate [periplasm]
   Genes: WP_022635818.1 or WP_022636552.1

7. Toluene  outer membrane porin transport
   Toluene [extracellular space] ⇌ Toluene [periplasm]
   Genes: WP_022635818.1 or WP_022636552.1

8. Tetradecanoate transport via facilitated irreversible diffusion (extracellular to periplasm)
   Tetradecanoate (n-C14:0) [extracellular space] → Tetradecanoate (n-C14:0) [periplasm]

Genes: WP_022635818.1, WP_022636552.1

Subsystem: Transport, Outer Membrane